Organism: Aquicella lusitana. Proteins placed by automatic annotation (unreviewed entries).

Sub-pathway: FMN from riboflavin (ATP route)
Step 1 of 1: riboflavin kinase (EC 2.7.1.26); FAD synthase (EC 2.7.7.2). Genes: C8D86_11215 (A0A370GG95)
  riboflavin + ATP = FMN + ADP + H(+) [RHEA:14357]
  FMN + ATP + H(+) = FAD + diphosphate [RHEA:17237]

Pathway: FMN biosynthesis (cofactor biosynthesis) in Aquicella lusitana.
